Dimethylallyl diphosphate biosynthesis in Acidithiobacillus caldus SM-1

Class: Isoprenoid biosynthesis. Proteins placed by automatic annotation (unreviewed entries).

Sub-pathway: dimethylallyl diphosphate from (2E)-4-hydroxy-3-methylbutenyl diphosphate
Step 1 of 1: 4-hydroxy-3-methylbut-2-enyl diphosphate reductase (EC 1.17.7.4). Genes: ispH (Atc_0067, F9ZT50)
  isopentenyl diphosphate + 2 oxidized [2Fe-2S]-[ferredoxin] + H2O = (2E)-4-hydroxy-3-methylbut-2-enyl diphosphate + 2 reduced [2Fe-2S]-[ferredoxin] + 2 H(+) [RHEA:24488]
  dimethylallyl diphosphate + 2 oxidized [2Fe-2S]-[ferredoxin] + H2O = (2E)-4-hydroxy-3-methylbut-2-enyl diphosphate + 2 reduced [2Fe-2S]-[ferredoxin] + 2 H(+) [RHEA:24825]
